Pathway: Quorum sensing - Dickeya dianthicola
KEGG pathway ddq02024
Organism: Dickeya dianthicola (Prokaryotes > Bacteria > Enterobacteria > Dickeya)
Genes are placed on KEGG's reference pathway by orthology. The organism may not use every step.
Class: Cellular Processes > Cellular community - prokaryotes

[Interactions and regulation (reference wiring, genes placed by orthology)]
- DDI_4228 [qseC] activates DDI_4227 [qseB], DDI_1041 [kdpE] and DDI_3023 [glrR] by phosphorylation.
- DDI_4227 [qseB] induces expression of DDI_2592 [flhD] and DDI_2591 [flhC].
- DDI_3025 [glrK] activates DDI_3023 [glrR] by phosphorylation.
- DDI_3139 [luxS] is linked to R-THMF (relation type not given).
- DDI_4421 [expI] is linked to DDI_4420 [expR] via N-(3-Oxohexanoyl)-L-homoserine lactone/N-(3-Oxooctanoyl)homoserine lactone.
- DDI_4420 [expR] induces expression of DDI_4421 [expI], DDI_4420 [expR] and DDI_3017 [pel] group (DDI_3017 [pel], DDI_3019 [pel], DDI_3897 [pel], DDI_3898 [pel]).
- DDI_4420 [expR] represses expression of DDI_4420 [expR].
- DDI_3882 [crp] induces expression of DDI_0342 [zur].

[Genes]
- DDI_2376: GTP cyclohydrolase II [K01497; EC 3.5.4.25]
- DDI_1917: anthranilate synthase component I [K01657; EC 4.1.3.27]
- DDI_1916: anthranilate synthase component II [K01658; EC 4.1.3.27]
- DDI_3017: hypothetical protein [K01728; EC 4.2.2.2]
- DDI_3019: Pectate lyase precursor [K01728; EC 4.2.2.2]
- DDI_3897: Pectate lyase B precursor [K01728; EC 4.2.2.2]
- DDI_3898: Pectate lyase B precursor [K01728; EC 4.2.2.2]
- DDI_2075: Long-chain-fatty-acid--CoA ligase [K01897; EC 6.2.1.3]
- DDI_3569: Long-chain-fatty-acid--CoA ligase [K01897; EC 6.2.1.3]
- DDI_4102: Branched-chain amino acid transport ATP-bindin protein LivG [K01995]
- DDI_4101: Branched-chain amino acid transport ATP-bindin protein LivF [K01996]
- DDI_4104: High-affinity branched-chain amino aci transport system permease protein LivH [K01997]
- DDI_4103: Branched-chain amino acid transport syste permease protein LivM [K01998]
- DDI_4105: High-affinity leucine-specific transpor system, periplasmic binding protein LivK [K01999]
- DDI_0136: Oligopeptide transport ATP-binding protein Opp [K02031]
- DDI_0223: Oligopeptide transport system permease protein OppB [K02031]
- DDI_0250: Dipeptide transport ATP-binding protein Dpp [K02031]
- DDI_0551: Dipeptide transport ATP-binding protein Dpp [K02031]
- DDI_1143: Oligopeptide transport system permease protein OppB [K02031]
- DDI_1343: Oligopeptide transport system permease protein OppB [K02031]
- DDI_1574: Oligopeptide transport system permease protein OppB [K02031]
- DDI_2210: Dipeptide transport ATP-binding protein Dpp [K02031]
- DDI_2303: Dipeptide transport ATP-binding protein Dpp [K02031]
- DDI_3175: Dipeptide transport ATP-binding protein Dpp [K02031]
- DDI_4344: ABC transporter ATP-binding protein [K02031]
- DDI_4439: Dipeptide transport ATP-binding protein Dpp [K02031]
- DDI_0224: Oligopeptide transport ATP-binding protein Opp [K02032]
- DDI_0552: Dipeptide transport ATP-binding protein Dpp [K02032]
- DDI_1144: Oligopeptide transport ATP-binding protein Opp [K02032]
- DDI_1575: Oligopeptide transport ATP-binding protein Opp [K02032]
- DDI_2302: hypothetical protein [K02032]
- DDI_4440: Oligopeptide transport ATP-binding protein Opp [K02032]
- DDI_0134: Nucleoside ABC transporter, permease protein 1 [K02033]
- DDI_0221: Dipeptide transport system permease protein DppB [K02033]
- DDI_0252: Oligopeptide transport system permease protein OppB [K02033]
- DDI_0549: Dipeptide transport system permease protein DppB [K02033]
- DDI_1141: Putative glutathione transporter, permeas component [K02033]
- DDI_1341: Dipeptide transport system permease protein DppB [K02033]
- DDI_1572: Oligopeptide transport system permease protein OppB [K02033]
- DDI_2212: Dipeptide transport system permease protein DppB [K02033]
- DDI_2305: Dipeptide transport system permease protein DppB; putative hemin permease [K02033]
- DDI_3173: Dipeptide transport system permease protein DppB [K02033]
- DDI_4346: Oligopeptide transport system permease protein OppB [K02033]
- DDI_4437: Dipeptide transport system permease protein DppB [K02033]
- DDI_0135: Nucleoside ABC transporter, permease protein 1 [K02034]
- DDI_0222: Dipeptide transport system permease protein DppC [K02034]
- DDI_0251: Dipeptide transport system permease protein DppC [K02034]
- DDI_0550: Dipeptide transport system permease protein DppC [K02034]
- DDI_1142: Dipeptide transport system permease protein DppC [K02034]
- DDI_1342: Dipeptide transport system permease protein DppC [K02034]
- DDI_1573: Oligopeptide transport system permease protein OppC [K02034]
- DDI_2211: ABC-type dipeptide/oligopeptide/nicke transport systems, permease component [K02034]
- DDI_2304: Dipeptide transport system permease protein DppC [K02034]
- DDI_3174: Dipeptide transport system permease protein DppC [K02034]
- DDI_4345: Dipeptide transport system permease protein DppC [K02034]
- DDI_4438: Dipeptide transport system permease protein DppC [K02034]
- DDI_0133: ophA [K02035]
- DDI_0220: Dipeptide-binding ABC transporter, periplasmi substrate-binding component [K02035]
- DDI_0253: ABC-type dipeptide transport system periplasmic component [K02035]
- DDI_0548: Dipeptide-binding ABC transporter, periplasmi substrate-binding component [K02035]
- DDI_1145: Dipeptide-binding ABC transporter [K02035]
- DDI_1338: Dipeptide-binding ABC transporter, periplasmi substrate-binding component [K02035]
- DDI_1571: Oligopeptide ABC transporter, periplasmi oligopeptide-binding protein OppA [K02035]
- DDI_2213: Oligopeptide ABC transporter, periplasmi oligopeptide-binding protein OppA [K02035]
- DDI_2301: Dipeptide-binding ABC transporter, periplasmi substrate-binding component [K02035]
- DDI_3172: hypothetical protein [K02035]
- DDI_4347: ABC-type dipeptide transport system periplasmic component [K02035]
- DDI_4436: Dipeptide-binding ABC transporter, periplasmi substrate-binding component [K02035]
- DDI_2000: Putrescine transport ATP-binding protein Pot [K02052]
- DDI_2226: Putrescine transport ATP-binding protein Pot [K02052]
- DDI_3379: Putrescine transport ATP-binding protein Pot [K02052]
- DDI_1998: Putative ABC transporter of substrate X permease subunit II [K02053]
- DDI_2218: Spermidine Putrescine ABC transporter permeas component potC [K02053]
- DDI_3380: Thiamin ABC transporter, transmembran component [K02053]
- DDI_1999: putative ABC transporter, permease subunit [K02054]
- DDI_2219: Spermidine Putrescine ABC transporter permeas component PotB [K02054]
- DDI_3381: ABC transporter permease protein [K02054]
- DDI_1997: putative ABC transporter, periplasmic substrat X binding protein precursor [K02055]
- DDI_2220: ABC transporter, periplasmic spermidin putrescine-binding protein PotD [K02055]
- DDI_3383: ABC-type Fe3+ transport system, periplasmi component [K02055]
- DDI_2591: flagellar transcriptional activator FlhC [K02402]
- DDI_2592: flagellar transcriptional activator FlhD [K02403]
- DDI_3543: preprotein translocase subunit SecA [K03070; EC 7.4.2.8]
- DDI_4494: preprotein translocase subunit SecB [K03071]
- DDI_4537: preprotein translocase subunit SecE [K03073]
- DDI_0450: preprotein translocase subunit SecG [K03075]
- DDI_3826: preprotein translocase subunit SecY [K03076]
- DDI_3137: signal recognition particle subunit SRP54 [K03106; EC 3.6.5.4]
- DDI_4110: fused signal recognition particle receptor [K03110]
- DDI_0859: preprotein translocase subunit YajC [K03210]
- DDI_4306: YidC/Oxa1 family membrane protein insertase [K03217]
- DDI_3678: host factor-I protein [K03666]
- DDI_3139: S-ribosylhomocysteine lyase [K07173; EC 4.4.1.21]
- DDI_4228: two-component system, OmpR family, sensor histidine kinase QseC [K07645; EC 2.7.13.3]
- DDI_4227: two-component system, OmpR family, response regulator QseB [K07666]
- DDI_1041: two-component system, OmpR family, KDP operon response regulator KdpE [K07667]
- DDI_3025: two-component system, NtrC family, sensor histidine kinase GlrK [K07711; EC 2.7.13.3]
- DDI_3023: two-component system, NtrC family, response regulator GlrR [K07715]
- DDI_0342: Fur family transcriptional regulator, zinc uptake regulator [K09823]
- DDI_1899: Oligopeptide transport ATP-binding protein Opp [K10823]
- DDI_3882: CRP/FNR family transcriptional regulator, cyclic AMP receptor protein [K10914]
- DDI_0865: diaminohydroxyphosphoribosylaminopyrimidine deaminase / 5-amino-6-(5-phosphoribosylamino)uracil reductase [K11752; EC 3.5.4.26, 1.1.1.193]
- DDI_1123: rhamnosyltransferase [K12990; EC 2.4.1.-]
- DDI_1895: Oligopeptide ABC transporter, periplasmi oligopeptide-binding protein OppA [K15580]
- DDI_2337: Periplasmic Murein Peptide-Binding protein MppA [K15580]
- DDI_2377: Oligopeptide ABC transporter, periplasmi oligopeptide-binding protein OppA [K15580]
- DDI_1896: Oligopeptide transport system permease protein OppB [K15581]
- DDI_1897: Oligopeptide transport system permease protein OppC [K15582]
- DDI_1898: Oligopeptide transport system permease protein OppB [K15583]
- DDI_1660: rhamnosyltransferase subunit A [K18100; EC 2.4.1.-]
- DDI_2645: rhamnosyltransferase subunit B [K18101; EC 2.4.1.-]
- DDI_4420: LuxR family transcriptional regulator, quorum-sensing system regulator ExpR [K19734]
- DDI_4421: acyl homoserine lactone synthase [K22956; EC 2.3.1.184]
